Galactose metabolism in Vreelandella sulfidaeris

Class: Carbohydrate metabolism. Proteins placed by automatic annotation (unreviewed entries).

Member: UDP-glucose 4-epimerase (EC 5.1.3.2). Genes: galE (DQ400_14460, A0A365TN44)
  UDP-alpha-D-glucose = UDP-alpha-D-galactose [RHEA:22168]
